One subsystem of EMBL GEMs Bordetella avium 197N, a genome-scale metabolic model of Bordetella avium 197N: 19 reactions and 27 genes.
The model file names no subsystems; reactions are grouped by the subsystem or pathway that their identifiers have in BiGG, VMH, KEGG or MetaCyc, so a group may be only a fragment of its pathway.

1. Cytochrome oxidase bd (ubiquinol-8: 2 protons)
   2 H+ [cytosol] + 0.5 O2 [cytosol] + Ubiquinol-8 [cytosol] -> H2O [cytosol] + Ubiquinone-8 [cytosol] + 2 H+ [extracellular space]
   Genes: (cydB [WP_012418748_1] and WP_012418749.1) or (cydB [WP_012418748_1] and U0029_RS12450 [WP_039051614_1])

2. Cytochrome oxidase bd (ubiquinol-8: 2 protons) (periplasm)
   2 H+ [cytosol] + 0.5 O2 [cytosol] + Ubiquinol-8 [cytosol] -> H2O [cytosol] + Ubiquinone-8 [cytosol] + 2 H+ [periplasm]
   Genes: (WP_012418427.1 and U0029_RS03200 [WP_012418428_1]) or (cydB [WP_012418748_1] and WP_012418749.1) or (cydB [WP_012418748_1] and U0029_RS12450 [WP_039051614_1])

3. Cytochrome oxidase bo3 (ubiquinol-8: 2.5 protons)
   2.5 H+ [cytosol] + 0.5 O2 [cytosol] + Ubiquinol-8 [cytosol] -> H2O [cytosol] + Ubiquinone-8 [cytosol] + 2.5 H+ [extracellular space]
   Genes: cyoC [WP_012416480_1] and cyoD [WP_012416481_1] and WP_039052111.1 and cyoB [WP_039052112_1]

4. Cytochrome oxidase bo3 (ubiquinol-8: 4 protons) (periplasm)
   4 H+ [cytosol] + 0.5 O2 [cytosol] + Ubiquinol-8 [cytosol] -> H2O [cytosol] + Ubiquinone-8 [cytosol] + 4 H+ [periplasm]
   Genes: cyoC [WP_012416480_1] and cyoD [WP_012416481_1] and WP_039052111.1 and cyoB [WP_039052112_1]

5. L-Lactate dehydrogenase (ubiquinone), EC 1.1.2.3
   L-Lactate + Ubiquinone-8 -> Pyruvate + Ubiquinol-8  (cytosol)
   Genes: WP_012419037.1 or WP_086935784.1

6. Pyruvate oxidase
   H2O + Pyruvate + Ubiquinone-8 -> Acetate + CO2 + Ubiquinol-8  (cytosol)
   Genes: WP_012416424.1

7. NADH dehydrogenase (ubiquinone-8 )
   H+ + NADH + Ubiquinone-8 -> NAD+ + Ubiquinol-8  (cytosol)
   Genes: WP_012416272.1

8. NADH dehydrogenase (demethylmenaquinone-8 & 0 protons)
   2-Demethylmenaquinone 8 + H+ + NADH -> 2-Demethylmenaquinol 8 + NAD+  (cytosol)
   Genes: WP_012416272.1

9. NADPH Quinone Reductase (Ubiquinone-8)
   H+ + NADPH + Ubiquinone-8 -> NADP+ + Ubiquinol-8  (cytosol)
   Genes: U0029_RS07135 [WP_012417847_1]

10. NAD transhydrogenase, EC 1.6.1.3
   NAD+ + NADPH -> NADH + NADP+  (cytosol)
   Genes: U0029_RS07325 [WP_012417811_1] and WP_012417812.1

11. QRr
   H+ + NADPH + Ubiquinone -> NADP+ + Ubiquinol  (cytosol)
   Genes: WP_012418302.1

12. Succinate dehyrdogenase
   FADH2 + Ubiquinone-8 -> FAD + Ubiquinol-8  (cytosol)
   Genes: sdhC [WP_012416864_1] and sdhD [WP_012416865_1] and U0029_RS11485 [WP_012416867_1] and sdhA [WP_039051633_1]

13. Succinate dehydrogenase (irreversible)
   Ubiquinone-8 + Succinate -> Fumarate + Ubiquinol-8  (cytosol)
   Genes: sdhC [WP_012416864_1] and sdhD [WP_012416865_1] and U0029_RS11485 [WP_012416867_1] and sdhA [WP_039051633_1]

14. NAD(P) transhydrogenase, EC 1.6.1.1
   NADH [cytosol] + NADP+ [cytosol] + 2 H+ [extracellular space] -> 2 H+ [cytosol] + NAD+ [cytosol] + NADPH [cytosol]
   Genes: U0029_RS07325 [WP_012417811_1] and WP_012417812.1

15. NAD(P) transhydrogenase (periplasm), EC 1.6.1.1
   NADH [cytosol] + NADP+ [cytosol] + 2 H+ [periplasm] -> 2 H+ [cytosol] + NAD+ [cytosol] + NADPH [cytosol]
   Genes: U0029_RS07325 [WP_012417811_1] and WP_012417812.1

16. Thioredoxin reductase (NADPH), EC 1.8.1.9
   H+ + NADPH + Oxidized thioredoxin -> NADP+ + Reduced thioredoxin  (cytosol)
   Genes: WP_012417652.1 or trxB [WP_012418338_1] or U0029_RS03865 [WP_012418359_1] or WP_012418638.1 or U0029_RS00960 [WP_012418861_1] or (WP_012417652.1 and trxB [WP_012418338_1]) or (trxB [WP_012418338_1] and WP_086935836.1)

17. Cytochrome oxidase bd (menaquinol-8: 2 protons) (periplasm)
   2 H+ [cytosol] + Menaquinol 8 [cytosol] + 0.5 O2 [cytosol] -> H2O [cytosol] + Menaquinone 8 [cytosol] + 2 H+ [periplasm]
   Genes: (cydB [WP_012418748_1] and WP_012418749.1) or (cydB [WP_012418748_1] and U0029_RS12450 [WP_039051614_1])

18. L-Lactate dehydrogenase (menaquinone), EC 1.1.2.3
   L-Lactate + Menaquinone 8 -> Menaquinol 8 + Pyruvate  (cytosol)
   Genes: WP_012419037.1 or WP_086935784.1

19. NADH dehydrogenase (menaquinone-8 & 0 protons)
   H+ + Menaquinone 8 + NADH -> Menaquinol 8 + NAD+  (cytosol)
   Genes: WP_012416272.1

Subsystem: Oxidative Phosphorylation